Histidine metabolism - Croceibacter atlanticus
KEGG pathway cat00340
Organism: Croceibacter atlanticus (Prokaryotes > Bacteria > Bacteroidota > Croceibacter)
Genes are placed on KEGG's reference pathway by orthology. The organism may not use every step.
Class: Metabolism > Amino acid metabolism

Histidine biosynthesis, PRPP => histidine (module M00026, complete in this genome)
1. 5-Phospho-alpha-D-ribose 1-diphosphate <=> 1-(5-Phospho-D-ribosyl)-ATP. 1-(5-Phospho-D-ribosyl)-ATP + Diphosphate <=> ATP + 5-Phospho-alpha-D-ribose 1-diphosphate (R01071, EC 2.4.2.17). Catalysed by ATP phosphoribosyltransferase: CA2559_09016.
2. 1-(5-Phospho-D-ribosyl)-ATP => Phosphoribosyl-AMP. 1-(5-Phospho-D-ribosyl)-ATP + H2O <=> Phosphoribosyl-AMP + Diphosphate (R04035, EC 3.6.1.31). Catalysed by phosphoribosyl-AMP cyclohydrolase / phosphoribosyl-ATP pyrophosphohydrolase: CA2559_08976.
3. Phosphoribosyl-AMP => 5-(5-Phospho-D-ribosylaminoformimino)-1-(5-phosphoribosyl)-imidazole-4-carboxamide. Phosphoribosyl-AMP + H2O <=> 5-(5-Phospho-D-ribosylaminoformimino)-1-(5-phosphoribosyl)-imidazole-4-carboxamide (R04037, EC 3.5.4.19). Catalysed by phosphoribosyl-AMP cyclohydrolase / phosphoribosyl-ATP pyrophosphohydrolase: CA2559_08976.
4. 5-(5-Phospho-D-ribosylaminoformimino)-1-(5-phosphoribosyl)-imidazole-4-carboxamide <=> N-(5'-Phospho-D-1'-ribulosylformimino)-5-amino-1-(5''-phospho-D-ribosyl)-4-imidazolecarboxamide (R04640, EC 5.3.1.16). Catalysed by phosphoribosylformimino-5-aminoimidazole carboxamide ribotide isomerase: CA2559_08986.
5. N-(5'-Phospho-D-1'-ribulosylformimino)-5-amino-1-(5''-phospho-D-ribosyl)-4-imidazolecarboxamide => D-erythro-1-(Imidazol-4-yl)glycerol 3-phosphate. N-(5'-Phospho-D-1'-ribulosylformimino)-5-amino-1-(5''-phospho-D-ribosyl)-4-imidazolecarboxamide + L-Glutamine <=> D-erythro-1-(Imidazol-4-yl)glycerol 3-phosphate + 1-(5'-Phosphoribosyl)-5-amino-4-imidazolecarboxamide + L-Glutamate (R04558, EC 4.3.2.10). Catalysed by imidazole glycerol-phosphate synthase subunit HisF: CA2559_08981; imidazole glycerol-phosphate synthase subunit HisH: CA2559_08991.
6. D-erythro-1-(Imidazol-4-yl)glycerol 3-phosphate => 3-(Imidazol-4-yl)-2-oxopropyl phosphate. D-erythro-1-(Imidazol-4-yl)glycerol 3-phosphate <=> 3-(Imidazol-4-yl)-2-oxopropyl phosphate + H2O (R03457, EC 4.2.1.19). Catalysed by imidazoleglycerol-phosphate dehydratase / histidinol-phosphatase: CA2559_08996.
7. 3-(Imidazol-4-yl)-2-oxopropyl phosphate <=> L-Histidinol phosphate. L-Histidinol phosphate + 2-Oxoglutarate <=> 3-(Imidazol-4-yl)-2-oxopropyl phosphate + L-Glutamate (R03243, EC 2.6.1.9). Catalysed by histidinol-phosphate aminotransferase: CA2559_09006.
8. L-Histidinol phosphate => L-Histidinol. L-Histidinol phosphate + H2O <=> L-Histidinol + Orthophosphate (R03013, EC 3.1.3.15). Catalysed by imidazoleglycerol-phosphate dehydratase / histidinol-phosphatase: CA2559_08996.
9. L-Histidinol => L-Histidinal. L-Histidinol + NAD+ <=> L-Histidinal + NADH + H+ (R03012, EC 1.1.1.23). Catalysed by histidinol dehydrogenase: CA2559_09011.
10. L-Histidinal => L-Histidine. L-Histidinal + H2O + NAD+ <=> L-Histidine + NADH + H+ (R01163, EC 1.1.1.23). Catalysed by histidinol dehydrogenase: CA2559_09011.

Histidine degradation, histidine => N-formiminoglutamate => glutamate (module M00045, complete in this genome)
1. L-Histidine => Urocanate. L-Histidine <=> Urocanate + Ammonia (R01168, EC 4.3.1.3). Catalysed by histidine ammonia-lyase: CA2559_03915, CA2559_11158.
2. Urocanate => 4-Imidazolone-5-propanoate. 4-Imidazolone-5-propanoate <=> Urocanate + H2O (R02914, EC 4.2.1.49). Catalysed by urocanate hydratase: CA2559_00595.
3. 4-Imidazolone-5-propanoate => N-Formimino-L-glutamate. 4-Imidazolone-5-propanoate + H2O <=> N-Formimino-L-glutamate (R02288, EC 3.5.2.7). Catalysed by imidazolonepropionase: CA2559_09041.
4. N-Formimino-L-glutamate => N-Formyl-L-glutamate. Reaction R02286. No gene is listed for this step.
5. N-Formyl-L-glutamate => L-Glutamate. Reaction R00525. No gene is listed for this step.
- Alternative to steps 4-5: N-Formimino-L-glutamate => L-Glutamate. N-Formimino-L-glutamate + H2O <=> L-Glutamate + Formamide (R02285, EC 3.5.3.8). Catalysed by formiminoglutamase: CA2559_09036.

Further reactions
- L-Histidine => Hercynine. L-Histidine + 3 S-Adenosyl-L-methionine + H+ <=> Hercynine + 3 S-Adenosyl-L-homocysteine (R01169, EC 2.1.1.44). Catalysed by L-histidine Nalpha-methyltransferase: CA2559_13323.
- Imidazole-4-acetaldehyde => Imidazole-4-acetate. Imidazole-4-acetaldehyde + NAD+ + H2O <=> Imidazole-4-acetate + NADH + H+ (R04065, EC 1.2.1.3). Catalysed by aldehyde dehydrogenase (NAD+): CA2559_08936.

Modules complete in this genome
- Histidine biosynthesis, PRPP => histidine (M00026)
- Histidine degradation, histidine => N-formiminoglutamate => glutamate (M00045)
